Organism: Ostreococcus lucimarinus
Source: MapMan bin assignment (Mercator4 X4, Ensembl Plants 39)

Genes assigned to this bin (1):
- OSTLU_17635 (predicted protein)

MapMan bin: Photosynthesis > photophosphorylation > photosystem II > assembly and maintenance > Psb32 protein
Identifier: 1.1.1.3.13
Parent bin: Photosynthesis > photophosphorylation > photosystem II > assembly and maintenance
